One subsystem of Haecon_GEMv03 (haecon-GEM), a genome-scale metabolic model of Haemonchus contortus: 53 reactions and 42 genes.

reaction | equation | compartment | EC | gene rule | PMID
methanol:hydrogen-peroxide oxidoreductase | H2O2 + methanol -> formaldehyde + 2 H2O | cytosol | 1.11.1.6, 1.11.1.7 | V3C99_007942 or V3C99_013368 or V3C99_013370 or V3C99_013371 or V3C99_015853 | 12054464
methanol:NAD+ oxidoreductase | methanol + NAD+ -> formaldehyde + H+ + NADH | cytosol | 1.1.1.244 | V3C99_015227 or V3C99_016776 | -
MAR05127 | NH4+ <-> H+ + NH3 | cytosol | - | - | -
MAR05128 | NH4+ <-> H+ + NH3 | extracellular | - | - | -
Triphosphate phosphohydrolase | H2O + triphosphate -> H+ + Pi + PPi | cytosol | 3.6.1.25 | - | 11278456
diphosphate phosphohydrolase | H2O + PPi -> H+ + 2 Pi | nucleus | - | V3C99_010158 or V3C99_016899 | -
Triphosphate phosphohydrolase | H2O + triphosphate -> H+ + Pi + PPi | mitochondria | - | - | -
MAR08752 | H2O2 + methanol -> formaldehyde + 2 H2O | lysosome | 1.11.1.7, 1.11.1.8, 1.11.2.2 | V3C99_007942 | -
Ferredoxin:NADP+ oxidoreductase | H+ + NADP+ + 2 reduced ferredoxin <-> NADPH + 2 oxidized ferredoxin | mitochondria | 1.18.1.2 | V3C99_009328 | -
Thioredoxin (Ubiquinone 10) Reductase (NADPH) | H+ + NADPH + ubiquinone -> NADP+ + ubiquinol | cytosol | 1.8.1.9 | V3C99_009732 | 12435734, 8577704, 8999974
Thioredoxin (Ubiquinone 10) Reductase (NADH) | H+ + NADH + ubiquinone -> NAD+ + ubiquinol | cytosol | 1.8.1.9 | V3C99_009732 | 12435734, 8577704, 8999974
Steroyl Coenzyme A, Hydrogen-Donor:Oxygen Oxidoreductase Polyunsaturated Fatty Acid Biosynthesis | 2 ferrocytochrome B5 + 2 H+ + O2 + palmitoyl-CoA -> 2 ferricytochrome B5 + 2 H2O + palmitoleoyl-CoA | cytosol | 1.14.19.1 | V3C99_007524 or V3C99_007782 | 15907797, 17530838, 18286258
Steroyl Coenzyme A, Hydrogen-Donor:Oxygen Oxidoreductase Polyunsaturated Fatty Acid Biosynthesis | 2 ferrocytochrome B5 + 2 H+ + O2 + stearoyl-CoA -> 2 ferricytochrome B5 + 2 H2O + oleoyl-CoA | cytosol | 1.14.19.1 | V3C99_007524 or V3C99_007782 | 15907797, 17530838, 18286258
2-Amino-4-Hydroxy-6- (Erythro-1, 2, 3-Trihydroxypropyl) Dihydropteridine Triphosphate Phosphohydrolase (Alkaline Optimum) | 3 H2O + 6-[(1S,2R)-1,2-dihydroxy-3-triphosphooxypropyl]-7,8-dihydropterin <-> dihydroneopterin + 2 H+ + 3 Pi | extracellular | 3.1.3.1 | V3C99_008215 | 1730777
Sterol O-Acyltransferase | cholesterol + (2E)-hexadecenoyl-CoA -> cholesterol-ester-palmn + CoA | endoplasmic reticulum | 2.3.1.26 | V3C99_004758 | 2760547, 7822296, 9242919
Glycerol-3-Phosphate 1-O-Acyltransferase | sn-glycerol-3-phosphate + (2E)-hexadecenoyl-CoA -> 1-acylglycerol-3P-palmn + CoA | cytosol | 2.3.1.15 | V3C99_017416 | 12573444, 17170135, 17389595
D-Galactosyl-N-Acetyl-D-Galactosaminyl- (N-Acetylneuraminyl)-D- Galactosyl-D-Glucosylceramide Galactohydrolase | H2O + GM1 -> galactose + GM2 | extracellular | 3.2.1.23 | V3C99_008085 | 12133002, 4475632, 5810070
2-Deoxyuridine 5-Diphosphate:Oxidized-Thioredoxin 2-Oxidoreductase | dADP + H2O + oxidized thioredoxin -> ADP + thioredoxin | mitochondria | 1.17.4.1 | (V3C99_000041 and V3C99_001910 and V3C99_014447) or (V3C99_000041 and V3C99_001910) | 5553404, 5671058
2-Deoxyuridine 5-Diphosphate:Oxidized-Thioredoxin 2-Oxidoreductase | dGDP + H2O + oxidized thioredoxin -> GDP + thioredoxin | mitochondria | 1.17.4.1 | (V3C99_000041 and V3C99_001910 and V3C99_014447) or (V3C99_000041 and V3C99_001910) | 5553404, 5671058
Long-Chain-Acyl Coenzyme A Dehydrogenase | gamma-linolenoyl-CoA + 4 H+ + 2 malonyl-CoA + 2 NADPH + 2 O2 -> 4 CO2 + 2 CoA + dihomo-gamma-linolenoyl-CoA + 2 H2O + 2 NADP+ | endoplasmic reticulum | 2.3.1.86 | - | -
Dihydrolipoyl Dehydrogenase | H+ + H2O2 + thiocyanate <-> H2O + hypothiocyanite | lysosome | 1.8.1.4 | V3C99_007942 | 11013238, 9665099
MAR02639 | H2O + beta-casomorphin <-> isoleucine + beta-casomorphin (1-6) | extracellular | - | V3C99_017307 | 10969042, 11815627
MAR02641 | H2O + neocasomorphin <-> isoleucine + neocasomorphin (1-5) | extracellular | 3.1.6.2 | V3C99_017307 | 10969042, 11815627
MAR02643 | H2O + apelin-13 <-> phenylalanine + apelin-(1-12) | extracellular | - | V3C99_017307 | 10969042, 11384769, 11815627
Chymase | 2 H2O + kinetensin <-> leucine + phenylalanine + kinetensin 1-7 | extracellular | 3.4.21.39 | V3C99_002654 | 1800960
Carboxypeptidase A | H2O + kinetensin <-> leucine + kinetensin 1-8 | extracellular | 3.4.17.1 | V3C99_003539 or V3C99_003985 | 1800960
Carboxypeptidase A | H2O + neuromedin N <-> leucine + neuromedin N(1-4) | extracellular | 3.4.17.1 | V3C99_003539 or V3C99_003985 | 1309362
Peroxidase | 3 H2O2 + 2 Cyanosulfurous Acid Anion -> 6 H+ + 2 H2O + 2 sulfite + 2 Cyanate | cytosol | 1.11.1.7 | V3C99_007942 | 11013238
Peroxidase | 3 H2O2 + 2 Cyanosulfurous Acid Anion -> 6 H+ + 2 H2O + 2 sulfite + 2 Cyanate | lysosome | 1.11.1.7 | V3C99_007942 | 11013238
Thimet Oligopeptidase | 2 H2O + Dynorphin B <-> dynorphin A-(1-5) + Dynorphin B (10-13) + Dynorphin B (6-9) | cytosol | 3.4.24.15 | - | 11284698, 8373360
MAR03039 | H+ + NADH + O2 + 8-Dehydrocholesterol -> H2O + NAD+ + 27Alpha-Hydroxy-8-Dehydrocholesterol | cytosol | - | - | 11254748, 12581873
Glucuronosyltransferase | UDP-glucuronate + 3-carboxy-alpha-chromanol -> UDP + alpha-CEHC-glucuronide | endoplasmic reticulum | 2.4.1.17 | V3C99_007068 or V3C99_007069 or V3C99_007540 or V3C99_012650 or V3C99_012940 or V3C99_012941 | 10191290
Glucuronosyltransferase | UDP-glucuronate + gamma-carboxyethyl-hydroxychroman -> UDP + gamma-CEHC-glucuronide | endoplasmic reticulum | 2.4.1.17 | V3C99_007068 or V3C99_007069 or V3C99_007540 or V3C99_012650 or V3C99_012940 or V3C99_012941 | 10191290
MAR03126 | H2O + 5-Ht-Moduline <-> L-Leucyl-L-Serine + L-Alanyl-L-Leucine | cytosol | 2.5.1.18 | - | 10440096
Peptidyl-Dipeptidase A | H2O + N-acetyl-seryl-aspartyl-lysyl-proline <-> N-acetyl-seryl-aspartate + lysyl-proline | extracellular | 3.4.15.1 | V3C99_017307 | 11244003
Quinine 3-Monooxygenase | H+ + NADPH + O2 + Diazepam -> formaldehyde + H2O + NADP+ + Nordazepam | cytosol | 1.14.13.67 | - | 9586962
Quinine 3-Monooxygenase | H+ + NADPH + O2 + Diazepam -> H2O + NADP+ + formaldehyde + Nordazepam | endoplasmic reticulum | 1.14.13.67 | V3C99_008127 | 9586962
Peroxidase | H+ + H2O2 + chloride <-> H2O + hypochlorite | lysosome | 1.11.1.7 | V3C99_007942 | 10753880
Peroxidase | H+ + hypochlorite + nitrite <-> H2O + nitryl-chloride | lysosome | 1.11.1.7 | V3C99_007942 | 9450756
Beta-Glucuronidase | H2O + gamma-CEHC-glucuronide <-> glucuronate + H+ + gamma-carboxyethyl-hydroxychroman | lysosome | 3.2.1.31 | V3C99_003803 | 10191290
Beta-Glucuronidase | H2O + alpha-CEHC-glucuronide <-> glucuronate + H+ + 3-carboxy-alpha-chromanol | lysosome | 3.2.1.31 | V3C99_003803 | 10191290, 10690708, 11087858, 11818531
Glucuronosyltransferase | UDP-glucuronate + 2-Hydroxyamino-3,8-Dimethylimidazo[4,5-F]Quinoxaline -> H+ + UDP + 2-Hydroxyamino-Meiqx-N2-(Beta-1-Glucosiduronyl)-2-Hydroxyamino-3,8-Dimethylimidazo[4,5-F]Quinoxaline | cytosol | 2.4.1.17 | V3C99_007068 or V3C99_007540 | 10537291
Glucuronosyltransferase | UDP-glucuronate + 2-Hydroxyamino-3,8-Dimethylimidazo[4,5-F]Quinoxaline -> H+ + UDP + 2-Hydroxyamino-Meiqx-N2-(Beta-1-Glucosiduronyl)-2-Hydroxyamino-3,8-Dimethylimidazo[4,5-F]Quinoxaline | endoplasmic reticulum | 2.4.1.17 | V3C99_007068 or V3C99_007069 or V3C99_007540 or V3C99_012650 or V3C99_012940 or V3C99_012941 | 10537291
MAR03261 | 3 DHA + 5 H+ + 5 O2- -> 3 10-peroxy-docosahexaenoate + 4 H2O | cytosol | - | - | 10694406
MAR03914 | 3-(methylthio)propionic acid <-> Methanethiol + Acrylate | cytosol | 1.14.13.30 | - | 479166
Band Membrane Protein-Methyltransferase | SAM + Band Membrane Protein (Universal, Erythrocyte --> 2.1,3,4.1) <-> H+ + SAH + Band Membrane Protein (Methylated, Universal, Erythrocyte -> 2.1,3,4.1) | cytosol | - | - | 21749716
Oxaloacetate Decarboxylase | H+ + OAA -> CO2 + pyruvate | cytosol | - | V3C99_008245 | 25575590
Transport of De-Fuc Form of Pa6, Lysosomal | de-Fuc form of PA6 (wo peptide linkage) [cytosol] <-> de-Fuc form of PA6 (wo peptide linkage) [lysosome] | several | - | - | -
MAR10070 | oxidized dithiothreitol + 3-hydroxy-2-methyl-3-phytyl-2,3-dihydronaphthoquinone -> dithiothreitol + 2,3-epoxy-2,3-dihydro-2-methyl-3-phytyl-1,4-naphthoquinone | cytosol | - | - | -
MAR20110 | H+ + OAA -> CO2 + pyruvate | mitochondria | - | V3C99_008245 | 25575590
MAR20014 | FADH2 + O2 -> FAD + H2O2 | peroxisome | - | V3C99_004769 or V3C99_006169 or V3C99_007776 or V3C99_015739 or V3C99_017320 | 30378035
MAR20167 | ubiquinone [mitochondria] + FMNH2 [cytosol] <-> FMN [cytosol] + ubiquinol [mitochondria] | several | - | V3C99_003607 or V3C99_015081 | 34428349
MAR20168 | [protein]-N6-(lipoyl)lysine [cytosol] -> lipoamide [mitochondria] | several | - | V3C99_001885 or V3C99_001902 | 29987032

Genes: V3C99_007942, V3C99_013368, V3C99_013370, V3C99_013371, V3C99_015853, V3C99_015227, V3C99_016776, V3C99_010158, V3C99_016899, V3C99_009328, V3C99_009732, V3C99_007524, V3C99_007782, V3C99_008215, V3C99_004758, V3C99_017416, V3C99_008085, V3C99_000041, V3C99_001910, V3C99_014447, V3C99_017307, V3C99_002654, V3C99_003539, V3C99_003985, V3C99_007068, V3C99_007069, V3C99_007540, V3C99_012650, V3C99_012940, V3C99_012941, V3C99_008127, V3C99_003803, V3C99_008245, V3C99_004769, V3C99_006169, V3C99_007776, V3C99_015739, V3C99_017320, V3C99_003607, V3C99_015081, V3C99_001885, V3C99_001902

Subsystem: Miscellaneous